Organism: Canis lupus familiaris

Ligands in cell-cell communication lists:
- APP (Amyloid-beta precursor protein (Fragment)): listed by ConnectomeDB2025; inferred from the human pair; PMID 19126676
- SNCA: listed by ConnectomeDB2025; inferred from the human pair; PMID 38821932

Receptor: APLP1